Organism: Rattus norvegicus (translated from human by orthology)

Regulation collected from pathway and interaction resources:
- A0A0G2JSI8 regulates transcription of [this gene product] [HTRIdb; PMID 20610535]

Target: Adamts18
Identifier: D3Z8G4